Thiamine metabolism - Nitrosococcus oceani
KEGG pathway noc00730
Organism: Nitrosococcus oceani (Prokaryotes > Bacteria > other Gammaproteobacteria > Nitrosococcus)
Genes are placed on KEGG's reference pathway by orthology. The organism may not use every step.
Class: Metabolism > Metabolism of cofactors and vitamins

[Thiamine biosynthesis, prokaryotes, AIR (+ DXP/glycine) => TMP/TPP (module M00895, partly present)]
Step 1: Sulfur-carrier protein => Adenylyl-[sulfur-carrier protein]. Reaction R07459. No gene is listed for this step.
Step 2: Adenylyl-[sulfur-carrier protein] => Thiocarboxy-[sulfur-carrier protein]. Reaction R07461. No gene is listed for this step.
Step 3: New starting compound: Glycine => Iminoglycine. Glycine + Oxygen <=> Iminoglycine + Hydrogen peroxide (R07463, EC 1.4.3.19). Catalysed by glycine oxidase: Noc_2269.
Step 4: 1-Deoxy-D-xylulose 5-phosphate + Iminoglycine + Thiocarboxy-[sulfur-carrier protein] => 2-[(2R,5Z)-2-Carboxy-4-methylthiazol-5(2H)-ylidene]ethyl phosphate. 1-Deoxy-D-xylulose 5-phosphate + Iminoglycine + Thiocarboxy-[sulfur-carrier protein] <=> 2-[(2R,5Z)-2-Carboxy-4-methylthiazol-5(2H)-ylidene]ethyl phosphate + Sulfur-carrier protein + 2 H2O (R10247, EC 2.8.1.10). Catalysed by thiazole synthase: Noc_1633.
Step 5: 2-[(2R,5Z)-2-Carboxy-4-methylthiazol-5(2H)-ylidene]ethyl phosphate => 2-(2-Carboxy-4-methylthiazol-5-yl)ethyl phosphate. Reaction R09977. No gene is listed for this step.
Step 6: New starting compound: Aminoimidazole ribotide => 4-Amino-2-methyl-5-(phosphooxymethyl)pyrimidine. Aminoimidazole ribotide + S-Adenosyl-L-methionine <=> 4-Amino-2-methyl-5-(phosphooxymethyl)pyrimidine + 5'-Deoxyadenosine + L-Methionine + Formate + CO (R03472, EC 4.1.99.17). Catalysed by phosphomethylpyrimidine synthase: Noc_2828.
Step 7: 4-Amino-2-methyl-5-(phosphooxymethyl)pyrimidine => 4-Amino-5-hydroxymethyl-2-methylpyrimidine diphosphate. ATP + 4-Amino-2-methyl-5-(phosphooxymethyl)pyrimidine <=> ADP + 4-Amino-5-hydroxymethyl-2-methylpyrimidine diphosphate (R04509, EC 2.7.4.7). Catalysed by hydroxymethylpyrimidine/phosphomethylpyrimidine kinase: Noc_1265.
Step 8: 4-Amino-5-hydroxymethyl-2-methylpyrimidine diphosphate + 2-(2-Carboxy-4-methylthiazol-5-yl)ethyl phosphate => Thiamin monophosphate. 4-Amino-5-hydroxymethyl-2-methylpyrimidine diphosphate + 2-(2-Carboxy-4-methylthiazol-5-yl)ethyl phosphate <=> Thiamin monophosphate + Diphosphate + CO2 (R10712, EC 2.5.1.3). Catalysed by thiamine-phosphate pyrophosphorylase: Noc_0604.
Step 9: Thiamin monophosphate => Thiamin diphosphate. ATP + Thiamin monophosphate <=> ADP + Thiamin diphosphate (R00617, EC 2.7.4.16). Catalysed by thiamine-monophosphate kinase: Noc_0804.

[Thiamine salvage pathway, HMP/HET => TMP (module M00899, partly present)]
Step 1: 5-(2-Hydroxyethyl)-4-methylthiazole => 4-Methyl-5-(2-phosphooxyethyl)thiazole. Reaction R04448. No gene is listed for this step.
Step 2: New starting compound: 4-Amino-5-hydroxymethyl-2-methylpyrimidine => 4-Amino-2-methyl-5-(phosphooxymethyl)pyrimidine. ATP + 4-Amino-5-hydroxymethyl-2-methylpyrimidine <=> ADP + 4-Amino-2-methyl-5-(phosphooxymethyl)pyrimidine (R03471, EC 2.7.1.49). Catalysed by hydroxymethylpyrimidine/phosphomethylpyrimidine kinase: Noc_1265.
Step 3: 4-Amino-2-methyl-5-(phosphooxymethyl)pyrimidine => 4-Amino-5-hydroxymethyl-2-methylpyrimidine diphosphate. Reaction R04509 (Noc_1265), as in step 7 of module M00895.
Step 4: 4-Amino-5-hydroxymethyl-2-methylpyrimidine diphosphate + 4-Methyl-5-(2-phosphooxyethyl)thiazole => Thiamin monophosphate. 4-Amino-5-hydroxymethyl-2-methylpyrimidine diphosphate + 4-Methyl-5-(2-phosphooxyethyl)thiazole <=> Diphosphate + Thiamin monophosphate (R03223, EC 2.5.1.3). Catalysed by thiamine-phosphate pyrophosphorylase: Noc_0604.

[Further reactions]
- Thiamin diphosphate => Thiamin triphosphate. Thiamin diphosphate + ADP <=> Thiamin triphosphate + AMP (R11319, EC 2.7.4.3). Catalysed by adenylate kinase: Noc_2847.
- D-Glyceraldehyde 3-phosphate + Pyruvate => 1-Deoxy-D-xylulose 5-phosphate. Pyruvate + D-Glyceraldehyde 3-phosphate <=> 1-Deoxy-D-xylulose 5-phosphate + CO2 (R05636, EC 2.2.1.7). Catalysed by 1-deoxy-D-xylulose-5-phosphate synthase: Noc_1743.
- [Enzyme]-cysteine + L-Cysteine => [Enzyme]-S-sulfanylcysteine. [Enzyme]-cysteine + L-Cysteine <=> [Enzyme]-S-sulfanylcysteine + L-Alanine (R07460, EC 2.8.1.7). Catalysed by cysteine desulfurase: Noc_1649.

[Compounds on the reference map, across all species]
NAD+; Pyridoxal phosphate; Pyruvate; Glycine; Thiamin diphosphate; L-Tyrosine; L-Cysteine; D-Glyceraldehyde 3-phosphate; Thiamine; Thiamin monophosphate; 4-Amino-5-hydroxymethyl-2-methylpyrimidine; Thiamine acetic acid; Thiamin triphosphate; Aminoimidazole ribotide; 5-(2-Hydroxyethyl)-4-methylthiazole; 4-Methyl-5-(2-phosphooxyethyl)thiazole; 4-Amino-2-methyl-5-(phosphooxymethyl)pyrimidine; 4-Amino-5-hydroxymethyl-2-methylpyrimidine diphosphate; Thiamine aldehyde; 1-Deoxy-D-xylulose 5-phosphate; Iminoglycine; Sulfur-carrier protein; [Enzyme]-cysteine; [Enzyme]-S-sulfanylcysteine; Adenylyl-[sulfur-carrier protein]; Thiocarboxy-[sulfur-carrier protein]; N-Formyl-4-amino-5-aminomethyl-2-methylpyrimidine; 2-[(2R,5Z)-2-Carboxy-4-methylthiazol-5(2H)-ylidene]ethyl phosphate; 2-(2-Carboxy-4-methylthiazol-5-yl)ethyl phosphate; 4-Amino-5-aminomethyl-2-methylpyrimidine; ADP-5-ethyl-4-methylthiazole-2-carboxylate

[Related pathways]
- Glycolysis / Gluconeogenesis; Purine metabolism; Glycine, serine and threonine metabolism; Cysteine and methionine metabolism; Phenylalanine, tyrosine and tryptophan biosynthesis; Vitamin B6 metabolism
